Lipid metabolism > glycerolipid biosynthesis > phosphatidylcholine > choline homeostasis > choline kinase
Glycine max, MapMan bin assignment (PLAZA 5.0)

Identifier: 5.2.5.5.2
Parent bin: Lipid metabolism > glycerolipid biosynthesis > phosphatidylcholine > choline homeostasis

Genes assigned to this bin (6):
LOC100799515 LOC100815763 LOC547866 LOC547972 LOC547867 LOC100804928
